Organism: Panicum hallii
Source: MapMan bin assignment (PLAZA 5.0)

Genes assigned to this bin (1):
- Pahal.5G488700

MapMan bin: RNA processing > RNA surveillance > exosome complex > associated co-factor activities > regulatory cofactor (RST1)
Identifier: 16.4.1.2.7
Parent bin: RNA processing > RNA surveillance > exosome complex > associated co-factor activities
